S-adenosyl-L-methionine biosynthesis in Plasticicumulans lactativorans

Class: Amino-acid biosynthesis. Proteins placed by automatic annotation (unreviewed entries).

Sub-pathway: S-adenosyl-L-methionine from L-methionine
Step 1 of 1: methionine adenosyltransferase (EC 2.5.1.6). Genes: metK (EV699_11734, A0A4R2LK17)
  L-methionine + ATP + H2O = S-adenosyl-L-methionine + phosphate + diphosphate [RHEA:21080]
